Organism: Pampusana beccarii. Proteins placed by automatic annotation (unreviewed entries).

Member: diphthine--ammonia ligase (EC 6.3.1.14). Genes: Dph6 (ALOBEC_R05956, A0A7L4G7D8)
  diphthine-[translation elongation factor 2] + NH4(+) + ATP = diphthamide-[translation elongation factor 2] + AMP + diphosphate + H(+) [RHEA:19753]
Member: 2-(3-amino-3-carboxypropyl)histidine synthase (EC 2.5.1.108). Genes: Dph1 (ALOBEC_R06217, A0A7L4FFX2)
  L-histidyl-[translation elongation factor 2] + S-adenosyl-L-methionine = 2-[(3S)-amino-3-carboxypropyl]-L-histidyl-[translation elongation factor 2] + S-methyl-5'-thioadenosine + H(+) [RHEA:36783]

Pathway: peptidyl-diphthamide biosynthesis (protein modification) in Pampusana beccarii.
